MapMan bin: Chromatin organisation > post-translational histone modification > PRC1 bifunctional histone ubiquitination and methylation reader complex > associated factors > regulatory protein (VAL)
Species: Davidia involucrata
Database: MapMan bin assignment (PLAZA 5.0)
Identifier: 12.3.6.2.3
Parent bin: Chromatin organisation > post-translational histone modification > PRC1 bifunctional histone ubiquitination and methylation reader complex > associated factors

Genes assigned to this bin (6):
Dinv12281 Dinv22365 Dinv25339 Dinv28731 Dinv39812 Dinv40501
